MapMan bin: Protein biosynthesis > organelle machinery > mitochondrial ribosome > large ribosomal subunit proteome > component mtRPL27
Species: Quercus lobata
Database: MapMan bin assignment (PLAZA 5.0)
Identifier: 17.7.1.1.24
Parent bin: Protein biosynthesis > organelle machinery > mitochondrial ribosome > large ribosomal subunit proteome

Genes assigned to this bin (1):
- QL11p043888
